Heme O biosynthesis in Algoriphagus formosus

Class: Porphyrin-containing compound metabolism. Proteins placed by automatic annotation (unreviewed entries).

Sub-pathway: heme O from protoheme
Step 1 of 1: heme o synthase (EC 2.5.1.141). Genes: cyoE (E1898_03070, A0A4R5VCY9)
  heme b + (2E,6E)-farnesyl diphosphate + H2O = Fe(II)-heme o + diphosphate [RHEA:28070]
